A KEGG organism pathway
Organism: Entomospira entomophila (Prokaryotes > Bacteria > Spirochaetota > Entomospira)
Derived from the reference map by orthology, which does not show that the pathway is active here.
Only part of this genome's gene assignments is listed here.

Genes:
* PVA45_00220: V-type ATP synthase subunit B [K02118]
* PVA45_02755: V-type ATP synthase subunit E family protein [K02121]

Name of this pathway: Oxidative phosphorylation - Entomospira entomophila
KEGG pathway eet00190
Class: Metabolism > Energy metabolism
